# Ribosome biogenesis in eukaryotes - Actinomyces respiraculi
KEGG pathway arep03008
Organism: Actinomyces respiraculi (Prokaryotes > Bacteria > Actinomycetota > Actinomyces)
The steps and any description are KEGG's general ones. This genome's genes are matched to them by orthology.
Class: Genetic Information Processing > Translation

[Genes]
* ID810_07780: ribonuclease III [K03685; EC 3.1.26.3]
* orn (ID810_03880): oligoribonuclease [K13288; EC 3.1.-.-]
